Uracil degradation via oxidative pathway in Geodermatophilus normandii

Class: Pyrimidine metabolism. Proteins placed by automatic annotation (unreviewed entries).

Sub-pathway: malonate and urea from uracil
Step 2 of 3: barbiturase (EC 3.5.2.1). Genes: JD79_01150 (A0A317QGS5)
  barbiturate + H2O = 3-oxo-3-ureidopropanoate [RHEA:18653]
